Secondary metabolism > terpenoids > isoprenyl diphosphate biosynthesis > geranyl diphosphate synthase complex
Punica granatum, MapMan bin assignment (PLAZA 5.0)

Identifier: 9.1.3.1
Parent bin: Secondary metabolism > terpenoids > isoprenyl diphosphate biosynthesis
Child terms with annotated genes: Secondary metabolism > terpenoids > isoprenyl diphosphate biosynthesis > geranyl diphosphate synthase complex > catalytic subunit LSU/IDS11 (2); Secondary metabolism > terpenoids > isoprenyl diphosphate biosynthesis > geranyl diphosphate synthase complex > regulatory subunit SSU/IDS12 (1)

Secondary metabolism > terpenoids > isoprenyl diphosphate biosynthesis > geranyl diphosphate synthase complex > catalytic subunit LSU/IDS11 (2):
- PGR102G1645
- PGR102G2079

Secondary metabolism > terpenoids > isoprenyl diphosphate biosynthesis > geranyl diphosphate synthase complex > regulatory subunit SSU/IDS12 (1):
- PGR042G1234
